Acetyl-CoA biosynthesis in Kluyvera genomosp. 2

Class: Metabolic intermediate biosynthesis. Proteins placed by automatic annotation (unreviewed entries).

Sub-pathway: acetyl-CoA from acetate
Step 1 of 2: acetate kinase (EC 2.7.2.1). Genes: ackA (C8256_01400, A0A2T2Y812)
  acetate + ATP = acetyl phosphate + ADP [RHEA:11352]
Step 2 of 2: phosphate acetyltransferase (EC 2.3.1.8). Genes: C8256_01395 (A0A2T2Y803)
  acetyl-CoA + phosphate = acetyl phosphate + CoA [RHEA:19521]
